Pathway: Riboflavin metabolism - Thermoproteus tenax
KEGG pathway ttn00740
Organism: Thermoproteus tenax (Prokaryotes > Archaea > Thermoproteota > Thermoproteus)
The steps and any description are KEGG's general ones. This genome's genes are matched to them by orthology.
Class: Metabolism > Metabolism of cofactors and vitamins

Riboflavin biosynthesis, fungi, GTP => riboflavin/FMN/FAD (module M00911, partly present):
Step 1: GTP => 2,5-Diamino-6-(5-phospho-D-ribosylamino)pyrimidin-4(3H)-one. Reaction R00425. No gene is listed for this step.
Step 2: 2,5-Diamino-6-(5-phospho-D-ribosylamino)pyrimidin-4(3H)-one => 2,5-Diamino-6-(5-phospho-D-ribitylamino)pyrimidin-4(3H)-one. 2,5-Diamino-6-(5-phospho-D-ribosylamino)pyrimidin-4(3H)-one + NADH + H+ <=> 2,5-Diamino-6-(5-phospho-D-ribitylamino)pyrimidin-4(3H)-one + NAD+ (R09375, EC 1.1.1.302). Catalysed by 2,5-diamino-6-(ribosylamino)-4(3H)-pyrimidinone 5'-phosphate reductase: ribD (TTX_1010). Alternatively: 2,5-Diamino-6-(5-phospho-D-ribosylamino)pyrimidin-4(3H)-one + NADPH + H+ <=> 2,5-Diamino-6-(5-phospho-D-ribitylamino)pyrimidin-4(3H)-one + NADP+ (R09376, EC 1.1.1.302). Catalysed by 2,5-diamino-6-(ribosylamino)-4(3H)-pyrimidinone 5'-phosphate reductase: ribD.
Step 3: 2,5-Diamino-6-(5-phospho-D-ribitylamino)pyrimidin-4(3H)-one => 5-Amino-6-(5'-phospho-D-ribitylamino)uracil. Reaction R09377. No gene is listed for this step.
Step 4: 5-Amino-6-(5'-phospho-D-ribitylamino)uracil => 5-Amino-6-(1-D-ribitylamino)uracil. Reaction R07280. No gene is listed for this step.
Step 5: New starting compound: D-Ribulose 5-phosphate => L-3,4-Dihydroxybutan-2-one 4-phosphate. D-Ribulose 5-phosphate <=> L-3,4-Dihydroxybutan-2-one 4-phosphate + Formate (R07281, EC 4.1.99.12). Catalysed by 3,4-dihydroxy 2-butanone 4-phosphate synthase: ribB (TTX_1011).
Step 6: 5-Amino-6-(1-D-ribitylamino)uracil + L-3,4-Dihydroxybutan-2-one 4-phosphate => 6,7-Dimethyl-8-(D-ribityl)lumazine. 5-Amino-6-(1-D-ribitylamino)uracil + L-3,4-Dihydroxybutan-2-one 4-phosphate <=> 6,7-Dimethyl-8-(D-ribityl)lumazine + 2 H2O + Orthophosphate (R04457, EC 2.5.1.78). Catalysed by 6,7-dimethyl-8-ribityllumazine synthase: ribH (TTX_1877).
Step 7: 6,7-Dimethyl-8-(D-ribityl)lumazine => Riboflavin. 2 6,7-Dimethyl-8-(D-ribityl)lumazine <=> Riboflavin + 5-Amino-6-(1-D-ribitylamino)uracil (R00066, EC 2.5.1.9). Catalysed by riboflavin synthase: TTX_0669.
Step 8: Riboflavin => FMN. Reaction R00549. No gene is listed for this step.
Step 9: FMN => FAD. ATP + FMN <=> Diphosphate + FAD (R00161, EC 2.7.7.2). Catalysed by FAD synthetase: taqD (TTX_1661).

Further reactions:
- GTP => 2-Amino-5-formylamino-6-(5-phospho-D-ribosylamino)pyrimidin-4(3H)-one. GTP + 3 H2O <=> 2-Amino-5-formylamino-6-(5-phospho-D-ribosylamino)pyrimidin-4(3H)-one + 2 Orthophosphate (R07306, EC 3.5.4.29). Catalysed by GTP cyclohydrolase IIa: TTX_1009.
- Riboflavin => FMN. CTP + Riboflavin <=> CDP + FMN (R08574, EC 2.7.1.161). Catalysed by riboflavin kinase, archaea type: TTX_0185.
- Dimethylallyl phosphate + Reduced FMN => Prenylated FMNH2. Dimethylallyl phosphate + Reduced FMN <=> Prenylated FMNH2 + Orthophosphate (R11225, EC 2.5.1.129). Catalysed by flavin prenyltransferase: ubiX (TTX_1047).
- Dimethylallyl diphosphate => Dimethylallyl phosphate. Dimethylallyl diphosphate + H2O <=> Dimethylallyl phosphate + Orthophosphate (R12896, EC 3.6.1.-). Catalysed by ADP-ribose diphosphatase: mutT (TTX_1330).
